# Cellular respiration > oxidative phosphorylation > cytochrome c reductase complex > cytochrome c1 component

Organism: Galdieria sulphuraria
Source: MapMan bin assignment (Mercator4 X4, Ensembl Plants 39)

Genes assigned to this bin (1):
- Gasu_17710 (ubiquinol-cytochrome c reductase cytochrome c1 subunit)

Identifier: 2.4.3.2
Parent bin: Cellular respiration > oxidative phosphorylation > cytochrome c reductase complex
